Organism: Paenibacillus methanolicus. Proteins placed by automatic annotation (unreviewed entries).

Member: galactokinase (EC 2.7.1.6). Genes: galK (BCM02_112294, A0A5S5BXF5)
  alpha-D-galactose + ATP = alpha-D-galactose 1-phosphate + ADP + H(+) [RHEA:13553]
Member: UDP-glucose--hexose-1-phosphate uridylyltransferase (EC 2.7.7.12). Genes: galT (BCM02_112296, A0A5S5BT20)
  alpha-D-galactose 1-phosphate + UDP-alpha-D-glucose = alpha-D-glucose 1-phosphate + UDP-alpha-D-galactose [RHEA:13989]
Member: UDP-glucose 4-epimerase (EC 5.1.3.2). Genes: BCM02_112295 (A0A5S5BTN5), BCM02_104351 (A0A5S5CBF0)
  UDP-alpha-D-glucose = UDP-alpha-D-galactose [RHEA:22168]

Pathway: galactose metabolism (carbohydrate metabolism) in Paenibacillus methanolicus.
